# Cell wall organisation > pectin > modification and degradation > polygalacturonase activities

Organism: Trochodendron aralioides
Source: MapMan bin assignment (PLAZA 5.0)

Cell wall organisation > pectin > modification and degradation > polygalacturonase activities > polygalacturonase (QRT2) (2):
- TAR633G2646
- TAR623G0636

Cell wall organisation > pectin > modification and degradation > polygalacturonase activities > polygalacturonase (QRT3) (6):
TAR383G0649, TAR383G0788, TAR624G1395, TAR627G0086, TAR627G1109, TAR629G1068

Cell wall organisation > pectin > modification and degradation > polygalacturonase activities > polygalacturonase (PGX1) (1):
TAR622G1285

Cell wall organisation > pectin > modification and degradation > polygalacturonase activities > non-catalytic polygalacturonase regulator (5):
TAR371G0288, TAR371G0689, TAR622G0221, TAR622G0991, TAR629G0347

Identifier: 21.3.5.1
Parent bin: Cell wall organisation > pectin > modification and degradation
Child terms with annotated genes: Cell wall organisation > pectin > modification and degradation > polygalacturonase activities > polygalacturonase (QRT2) (2); Cell wall organisation > pectin > modification and degradation > polygalacturonase activities > polygalacturonase (QRT3) (6); Cell wall organisation > pectin > modification and degradation > polygalacturonase activities > polygalacturonase (PGX1) (1); Cell wall organisation > pectin > modification and degradation > polygalacturonase activities > non-catalytic polygalacturonase regulator (5)
